Organism: Chenopodium quinoa
Source: MapMan bin assignment (MapMan store resource 546)

Genes assigned to this bin (7):
aur62011551-ra aur62022054-ra aur62030256-ra aur62016371-ra aur62009171-ra aur62010499-ra aur62017401-ra

MapMan bin: Coenzyme metabolism > tetrapyrrole biosynthesis > heme biosynthesis and modification > ferrochelatase
Identifier: 7.12.5.1
Parent bin: Coenzyme metabolism > tetrapyrrole biosynthesis > heme biosynthesis and modification
